A KEGG organism pathway
Organism: Spirosoma rhododendri (Prokaryotes > Bacteria > Bacteroidota > Spirosoma)
Derived from the reference map by orthology, which does not show that the pathway is active here.

## Reaction sequence 1 (genes listed for only part of it)
(1) L-Glutamate => N-Acetyl-L-glutamate. Reaction R00259. No gene is listed for this step.
(2) N-Acetyl-L-glutamate => N-Acetyl-L-glutamate 5-phosphate. ATP + N-Acetyl-L-glutamate <=> ADP + N-Acetyl-L-glutamate 5-phosphate (R02649, EC 2.7.2.8). Catalysed by acetylglutamate kinase: argB (HH216_00325).
(3) N-Acetyl-L-glutamate 5-phosphate => N-Acetyl-L-glutamate 5-semialdehyde. N-Acetyl-L-glutamate 5-semialdehyde + Orthophosphate + NADP+ <=> N-Acetyl-L-glutamate 5-phosphate + NADPH + H+ (R03443, EC 1.2.1.38). Catalysed by N-acetyl-gamma-glutamyl-phosphate reductase: HH216_22015.
(4) N-Acetyl-L-glutamate 5-semialdehyde => N-Acetylornithine. N-Acetylornithine + 2-Oxoglutarate <=> N-Acetyl-L-glutamate 5-semialdehyde + L-Glutamate (R02283, EC 2.6.1.11). Catalysed by acetylornithine/N-succinyldiaminopimelate aminotransferase: HH216_00340.
(5) N-Acetylornithine + Carbamoyl phosphate => N-Acetyl-L-citrulline. Reaction R07245. No gene is listed for this step.
(6) N-Acetyl-L-citrulline => L-Citrulline. N-Acetyl-L-citrulline + H2O <=> Acetate + L-Citrulline (R09107, EC 3.5.1.16). Catalysed by acetylornithine deacetylase: HH216_13930.
(7) L-Citrulline + L-Aspartate => N-(L-Arginino)succinate. ATP + L-Citrulline + L-Aspartate <=> AMP + Diphosphate + N-(L-Arginino)succinate (R01954, EC 6.3.4.5). Catalysed by argininosuccinate synthase: argG (HH216_22025).
(8) N-(L-Arginino)succinate => L-Arginine + Fumarate. N-(L-Arginino)succinate <=> Fumarate + L-Arginine (R01086, EC 4.3.2.1). Catalysed by argininosuccinate lyase: argH (HH216_10340).

## Reaction sequence 2 (genes listed for only part of it)
(1) Ammonia => L-Glutamine. ATP + L-Glutamate + Ammonia <=> ADP + Orthophosphate + L-Glutamine (R00253, EC 6.3.1.2). Catalysed by glutamine synthetase: HH216_20790, HH216_22730.
(2) L-Glutamine => Carbamoyl phosphate. 2 ATP + L-Glutamine + HCO3- + H2O <=> 2 ADP + Orthophosphate + L-Glutamate + Carbamoyl phosphate (R00575, EC 6.3.5.5). Catalysed by carbamoyl-phosphate synthase large subunit: carB (HH216_06370); carbamoyl-phosphate synthase small subunit: carA (HH216_08820).
(3) Carbamoyl phosphate => L-Citrulline. Reaction R01398. No gene is listed for this step.
(4) L-Citrulline => N-(L-Arginino)succinate. Reaction R01954 (argG), as in step 7 of reaction sequence 1.
(5) N-(L-Arginino)succinate => L-Arginine. Reaction R01086 (argH), as in step 8 of reaction sequence 1.
(6) L-Arginine => CO2 + Ammonia. Reaction R13308. No gene is listed for this step.

## Further reactions
  N-Acetylornithine => L-Ornithine. N-Acetylornithine + H2O <=> Acetate + L-Ornithine (R00669, EC 3.5.1.16). Catalysed by acetylornithine deacetylase: HH216_13930.
  L-Glutamate <=> Ammonia. L-Glutamate + NAD+ + H2O <=> 2-Oxoglutarate + Ammonia + NADH + H+ (R00243, EC 1.4.1.3). Catalysed by glutamate dehydrogenase (NAD(P)+): HH216_05140.
  L-Glutamate <=> Ammonia. L-Glutamate + NADP+ + H2O <=> 2-Oxoglutarate + Ammonia + NADPH + H+ (R00248, EC 1.4.1.3). Catalysed by glutamate dehydrogenase (NAD(P)+): HH216_05140.
  L-Glutamine => Ammonia. L-Glutamine + H2O <=> L-Glutamate + Ammonia (R00256, EC 3.5.1.2, 6.3.5.5). Catalysed by carbamoyl-phosphate synthase large subunit: carB; carbamoyl-phosphate synthase small subunit: carA; phosphoribosylformylglycinamidine synthase subunit PurQ / glutaminase: purQ (HH216_01960).
  2-Oxoglutarate => L-Glutamate. L-Alanine + 2-Oxoglutarate <=> Pyruvate + L-Glutamate (R00258, EC 2.6.1.2). Catalysed by alanine-synthesizing transaminase: HH216_21205.
  2-Oxoglutarate => L-Glutamate. L-Aspartate + 2-Oxoglutarate <=> Oxaloacetate + L-Glutamate (R00355, EC 2.6.1.1). Catalysed by aspartate aminotransferase: HH216_08985.

The pathway described above: Arginine biosynthesis - Spirosoma rhododendri
KEGG pathway srho00220
Class: Metabolism > Amino acid metabolism
